Lipid metabolism > galactolipid and sulfolipid biosynthesis > phosphatidate phosphatase
Brassica oleracea, MapMan bin assignment (PLAZA 5.0)

Identifier: 5.3.1
Parent bin: Lipid metabolism > galactolipid and sulfolipid biosynthesis

Genes assigned to this bin (4):
BolC1t05447H, BolC9t55440H, BolC5t34502H, BolC4t24002H
